Pathway: Biosynthesis of enediyne antibiotics - Deinococcus wulumuqiensis
KEGG pathway dwu01059
Organism: Deinococcus wulumuqiensis (Prokaryotes > Bacteria > Deinococcota > Deinococcus)
Projected from a reference pathway through KEGG orthologs, so not all of it need apply to this organism.
Class: Metabolism > Metabolism of terpenoids and polyketides

Reactions
  D-Mannose 1-phosphate <=> NDP-D-mannose (R11429). Catalysed by NDP-mannose synthase: DVJ83_07765.
  NDP-2-amino-4-oxo-2,6-dideoxy-D-galactose <=> NDP-2-amino-2,6-dideoxy-D-galactose (R11433). Catalysed by NDP-hexose 4-ketoreductase: DVJ83_07770.
